Organism: Phaeobacter gallaeciensis. Proteins placed by automatic annotation (unreviewed entries).

Sub-pathway: malonyl-CoA from acetyl-CoA
Step 1 of 1: biotin carboxylase (EC 6.3.4.14). Genes: accC (JL2886_00496, A0A1B0ZMP1)
  N(6)-biotinyl-L-lysyl-[protein] + hydrogencarbonate + ATP = N(6)-carboxybiotinyl-L-lysyl-[protein] + ADP + phosphate + H(+) [RHEA:13501]
Step 1 of 1: acetyl-CoA carboxytransferase (EC 2.1.3.15). Genes: accA (JL2886_01429, A0A1B0ZQA1), accD (JL2886_01801, A0A1B0ZRA2)
  N(6)-carboxybiotinyl-L-lysyl-[protein] + acetyl-CoA = N(6)-biotinyl-L-lysyl-[protein] + malonyl-CoA [RHEA:54728]

Pathway: malonyl-CoA biosynthesis (lipid metabolism) in Phaeobacter gallaeciensis.
